Murein Biosynthesis in Sciscionella marina DSM 45152
Subsystem of EMBL GEMs Sciscionella marina DSM 45152, a genome-scale metabolic model of Sciscionella marina DSM 45152. It holds 11 reactions and 4 genes.
The model file names no subsystems; reactions are grouped by the subsystem or pathway that their identifiers have in BiGG, VMH, KEGG or MetaCyc, so a group may be only a fragment of its pathway.

1. N-Acetylneuraminate pyruvate-lyase, EC 2.5.1.56
   N-Acetyl-D-mannosamine + H2O + Phosphoenolpyruvate -> N-Acetylneuraminate + Phosphate  (cytosol)
   Genes: WP_020499379.1

2. Murein D,D-carboxypeptidase (murein5p3p) (periplasm), EC 3.4.16.4
   H2O + Two linked disacharide pentapeptide and tripeptide murein units (uncrosslinked, middle of chain) -> D-Alanine + Two linked disacharide tetrapeptide and tripeptide murein units (uncrosslinked, middle of chain)  (periplasm)
   Genes: WP_020496165.1

3. Murein polymerizing transglycosylase
   2 Undecaprenyl-diphospho-N-acetylmuramoyl-(N-acetylglucosamine)-L-ala-D-glu-meso-2,6-diaminopimeloyl-D-ala-D-ala [cytosol] -> 2 H+ [cytosol] + 2 Undecaprenyl diphosphate [cytosol] + Two linked disacharide pentapeptide murein units (uncrosslinked, middle of chain) [periplasm]
   Genes: WP_020497234.1

4. Murein crosslinking transpeptidase 1A:(A2pm->D-ala) (periplasm)
   Two linked disacharide pentapeptide murein units (uncrosslinked, middle of chain) -> D-Alanine + Two disacharide linked murein units, pentapeptide crosslinked tetrapeptide (A2pm->D-ala) (middle of chain)  (periplasm)
   Genes: WP_020497234.1 or WP_020499438.1

5. Murein D,D-carboxypeptidase (murein5px4p) (periplasm), EC 3.4.16.4
   H2O + Two disacharide linked murein units, pentapeptide crosslinked tetrapeptide (A2pm->D-ala) (middle of chain) -> D-Alanine + Two disacharide linked murein units, tetrapeptide corsslinked tetrapeptide (A2pm->D-ala) (middle of chain)  (periplasm)
   Genes: WP_020496165.1

6. Murein crosslinking transpeptidase 1B:(A2pm->A2pm) (periplasm)
   Two linked disacharide pentapeptide murein units (uncrosslinked, middle of chain) -> D-Alanyl-D-alanine + Two disacharide linked murein units, pentapeptide corsslinked tripeptide (A2pm->A2pm) (middle of chain)  (periplasm)
   Genes: WP_020497234.1 or WP_020499438.1

7. Murein D,D-carboxypeptidase (murein5p5p) (periplasm), EC 3.4.16.4
   H2O + Two linked disacharide pentapeptide murein units (uncrosslinked, middle of chain) -> D-Alanine + Two linked disacharide pentapeptide and tetrapeptide murein units (uncrosslinked, middle of chain)  (periplasm)
   Genes: WP_020496165.1

8. Murein D,D-carboxypeptidase (murein5p4p) (periplasm), EC 3.4.16.4
   H2O + Two linked disacharide pentapeptide and tetrapeptide murein units (uncrosslinked, middle of chain) -> D-Alanine + Two linked disacharide tetrapeptide murein units (uncrosslinked, middle of chain)  (periplasm)
   Genes: WP_020496165.1

9. Murein polymerizing transglycosylase 2 (three linked units)
   Undecaprenyl-diphospho-N-acetylmuramoyl-(N-acetylglucosamine)-L-ala-D-glu-meso-2,6-diaminopimeloyl-D-ala-D-ala [cytosol] + Two linked disacharide pentapeptide murein units (uncrosslinked, middle of chain) [periplasm] -> H+ [cytosol] + Undecaprenyl diphosphate [cytosol] + Three linked disacharide pentapeptide murein units (uncrosslinked, middle of chain) [periplasm]
   Genes: WP_020497234.1

10. Murein crosslinking transpeptidase 1A:(A2pm->D-ala) (periplasm)
   Three linked disacharide pentapeptide murein units (uncrosslinked, middle of chain) -> 2 D-Alanine + Three disacharide linked murein units (pentapeptide crosslinked tetrapeptide (A2pm->D-ala) tetrapeptide corsslinked tetrapeptide (A2pm->D-ala)) (middle of chain)  (periplasm)
   Genes: WP_020497234.1 or WP_020499438.1

11. Murein D,D-carboxypeptidase (murein5px4px4p) (periplasm), EC 3.4.16.4
   H2O + Three disacharide linked murein units (pentapeptide crosslinked tetrapeptide (A2pm->D-ala) tetrapeptide corsslinked tetrapeptide (A2pm->D-ala)) (middle of chain) -> D-Alanine + Three disacharide linked murein units (tetrapeptide crosslinked tetrapeptide (A2pm->D-ala) & tetrapeptide corsslinked tetrapeptide (A2pm->D-ala)) (middle of chain)  (periplasm)
   Genes: WP_020496165.1

Genes: WP_020499379.1, WP_020497234.1, WP_020499438.1, WP_020496165.1